Organism: Utricularia gibba
Source: MapMan bin assignment (PLAZA 5.0)

Genes assigned to this bin (2):
- unitig_52.g17266
- unitig_52.g17653

MapMan bin: Protein biosynthesis > organelle machinery > plastidial ribosome > small ribosomal subunit proteome > component psRPS21 or mtRPS21
Identifier: 17.7.2.2.21
Parent bin: Protein biosynthesis > organelle machinery > plastidial ribosome > small ribosomal subunit proteome
